Pathway: Aminoacyl-tRNA biosynthesis - Microbacterium testaceum
KEGG pathway mts00970
Organism: Microbacterium testaceum (Prokaryotes > Bacteria > Actinomycetota > Microbacterium)
The steps and any description are KEGG's general ones. This genome's genes are matched to them by orthology.
Class: Genetic Information Processing > Translation

## Reactions
  L-Asparaginyl-tRNA(Asn) => L-Aspartyl-tRNA(Asn). L-Asparaginyl-tRNA(Asn) + L-Glutamate + Orthophosphate + ADP <=> L-Aspartyl-tRNA(Asn) + L-Glutamine + ATP + H2O (R04212, EC 6.3.5.6). Catalysed by aspartyl-tRNA(Asn)/glutamyl-tRNA(Gln) amidotransferase subunit A: gatA (MTES_3295); aspartyl-tRNA(Asn)/glutamyl-tRNA(Gln) amidotransferase subunit B: gatB (MTES_3296); aspartyl-tRNA(Asn)/glutamyl-tRNA(Gln) amidotransferase subunit C: MTES_3294.
  Glutaminyl-tRNA => L-Glutamyl-tRNA(Gln). Glutaminyl-tRNA + L-Glutamate + Orthophosphate + ADP <=> L-Glutamyl-tRNA(Gln) + L-Glutamine + ATP + H2O (R03905, EC 6.3.5.7). Catalysed by aspartyl-tRNA(Asn)/glutamyl-tRNA(Gln) amidotransferase subunit A: gatA; aspartyl-tRNA(Asn)/glutamyl-tRNA(Gln) amidotransferase subunit B: gatB; aspartyl-tRNA(Asn)/glutamyl-tRNA(Gln) amidotransferase subunit C: MTES_3294.
  L-Glutamate => L-Glutamyl-tRNA(Glu). tRNA(Glu) + L-Glutamate + ATP <=> L-Glutamyl-tRNA(Glu) + Diphosphate + AMP (R05578, EC 6.1.1.17). Catalysed by glutamyl-tRNA synthetase: gltX (MTES_3210).

## Other genes on the map
  MTES_t008: tRNA-Ala [K14218]
  MTES_t024: tRNA-Ala [K14218]
  MTES_t036: tRNA-Arg [K14218]
  MTES_t002: tRNA-Arg [K14219]
  MTES_t013: tRNA-His [K14219]
  MTES_t023: tRNA-Arg [K14219]
  MTES_t033: tRNA-Arg [K14219]
  MTES_t037: tRNA-Asn [K14220]
  MTES_t005: tRNA-Asp [K14221]
  MTES_t042: tRNA-Cys [K14222]
  MTES_t025: tRNA-Gln [K14223]
  MTES_t030: tRNA-Gln [K14223]
  MTES_t004: tRNA-Glu [K14224]
  MTES_t031: tRNA-Glu [K14224]
  MTES_t010: tRNA-Gly [K14225]
  MTES_t034: tRNA-Gly [K14225]
  MTES_t041: tRNA-Gly [K14225]
  MTES_t032: tRNA-His [K14226]
  MTES_t009: tRNA-Ile [K14227]
  MTES_t007: tRNA-Leu [K14228]
  MTES_t026: tRNA-Leu [K14228]
  MTES_t028: tRNA-Leu [K14228]
  MTES_t044: tRNA-Leu [K14228]
  MTES_t045: tRNA-Leu [K14228]
  MTES_t021: tRNA-Lys [K14229]
  MTES_t029: tRNA-Lys [K14229]
  MTES_t016: tRNA-Met [K14230]
  MTES_t027: tRNA-Met [K14230]
  MTES_t038: tRNA-Met [K14230]
  MTES_t006: tRNA-Phe [K14231]
  MTES_t001: tRNA-Pro [K14232]
  MTES_t019: tRNA-Pro [K14232]
  MTES_t035: tRNA-Pro [K14232]
  MTES_t003: tRNA-Ser [K14233]
  MTES_t011: tRNA-Ser [K14233]
  MTES_t012: tRNA-Ser [K14233]
  MTES_t018: tRNA-Ser [K14233]
  MTES_t015: tRNA-Thr [K14234]
  MTES_t020: tRNA-Thr [K14234]
  MTES_t022: tRNA-Thr [K14234]
  MTES_t017: tRNA-Trp [K14235]
  MTES_t014: tRNA-Tyr [K14236]
  MTES_t039: tRNA-Val [K14237]
  MTES_t040: tRNA-Val [K14237]
  MTES_t043: tRNA-Val [K14237]
